Organism: Lynx canadensis. Proteins placed by automatic annotation (unreviewed entries).

Sub-pathway: sn-glycerol 3-phosphate from glycerol
Step 1 of 1: glycerol kinase (EC 2.7.1.30). Genes: GK5 (A0A667HG36)
  glycerol + ATP = sn-glycerol 3-phosphate + ADP + H(+) [RHEA:21644]

Not placed at a step:
Other members. Genes: LOC115513374 (A0A667G4H4), GK2 (A0A667GL08), GK (A0A667HY24)

Pathway: glycerol degradation via glycerol kinase pathway (polyol metabolism) in Lynx canadensis.
